AMP biosynthesis via de novo pathway in Calditerrivibrio nitroreducens DSM 19672

Class: Purine metabolism. Proteins placed by automatic annotation (unreviewed entries).

Sub-pathway: AMP from IMP
Step 1 of 2: adenylosuccinate synthase (EC 6.3.4.4). Genes: purA (Calni_0375, E4TEG2)
  IMP + L-aspartate + GTP = N(6)-(1,2-dicarboxyethyl)-AMP + GDP + phosphate + 2 H(+) [RHEA:15753]
Step 2 of 2: adenylosuccinate lyase (EC 4.3.2.2). Genes: Calni_0061 (E4TIF2)
  N(6)-(1,2-dicarboxyethyl)-AMP = fumarate + AMP [RHEA:16853]
  (2S)-2-[5-amino-1-(5-phospho-beta-D-ribosyl)imidazole-4-carboxamido]succinate = 5-amino-1-(5-phospho-beta-D-ribosyl)imidazole-4-carboxamide + fumarate [RHEA:23920]
